Pathway: Methane metabolism - Mycolicibacterium doricum
KEGG pathway mdr00680
Organism: Mycolicibacterium doricum (Prokaryotes > Bacteria > Actinomycetota > Mycolicibacterium)
Derived from the reference map by orthology, which does not show that the pathway is active here.
Class: Metabolism > Energy metabolism

Serine biosynthesis, glycerate-3P => serine (module M00020, complete in this genome)
Step 1: 3-Phospho-D-glycerate => 3-Phosphonooxypyruvate. 3-Phospho-D-glycerate + NAD+ <=> 3-Phosphonooxypyruvate + NADH + H+ (R01513, EC 1.1.1.95). Catalysed by D-3-phosphoglycerate dehydrogenase / 2-oxoglutarate reductase: serA (MDOR_12980).
Step 2: 3-Phosphonooxypyruvate => O-Phospho-L-serine. O-Phospho-L-serine + 2-Oxoglutarate <=> 3-Phosphonooxypyruvate + L-Glutamate (R04173, EC 2.6.1.52). Catalysed by phosphoserine aminotransferase: serC (MDOR_31440).
Step 3: O-Phospho-L-serine => L-Serine. O-Phospho-L-serine + H2O <=> L-Serine + Orthophosphate (R00582, EC 3.1.3.3). Catalysed by phosphoserine phosphatase: serB (MDOR_12530).

F420 biosynthesis, archaea (module M00378, partly present)
Step 1: 5-Amino-6-(1-D-ribitylamino)uracil => 5-Amino-5-(4-hydroxybenzyl)-6-(D-ribitylimino)-5,6-dihydrouracil. 5-Amino-6-(1-D-ribitylamino)uracil + L-Tyrosine + S-Adenosyl-L-methionine <=> 5-Amino-5-(4-hydroxybenzyl)-6-(D-ribitylimino)-5,6-dihydrouracil + Iminoglycine + L-Methionine + 5'-Deoxyadenosine (R12161, EC 2.5.1.147). Catalysed by FO synthase: fbiC (MDOR_28370).
Step 2: 5-Amino-5-(4-hydroxybenzyl)-6-(D-ribitylimino)-5,6-dihydrouracil => 7,8-Didemethyl-8-hydroxy-5-deazariboflavin. 5-Amino-5-(4-hydroxybenzyl)-6-(D-ribitylimino)-5,6-dihydrouracil + S-Adenosyl-L-methionine <=> 7,8-Didemethyl-8-hydroxy-5-deazariboflavin + Ammonia + L-Methionine + 5'-Deoxyadenosine (R12162, EC 4.3.1.32). Catalysed by FO synthase: fbiC.
Step 3: New starting compound: (2S)-2-Phospholactate => (2S)-Lactyl-2-diphospho-5'-guanosine. (2S)-2-Phospholactate + GTP <=> (2S)-Lactyl-2-diphospho-5'-guanosine + Diphosphate (R09397, EC 2.7.7.68). Catalysed by 2-phospho-L-lactate/phosphoenolpyruvate guanylyltransferase: cofC (MDOR_13130).
Step 4: (2S)-Lactyl-2-diphospho-5'-guanosine + 7,8-Didemethyl-8-hydroxy-5-deazariboflavin => Coenzyme F420-0. 7,8-Didemethyl-8-hydroxy-5-deazariboflavin + (2S)-Lactyl-2-diphospho-5'-guanosine <=> Coenzyme F420-0 + GMP (R09398, EC 2.7.8.28). Catalysed by LPPG:FO 2-phospho-L-lactate transferase: cofD (MDOR_09070).
Step 5: Coenzyme F420-0 => Coenzyme F420-1. Coenzyme F420-0 + GTP + L-Glutamate <=> Coenzyme F420-1 + GDP + Orthophosphate (R09399, EC 6.3.2.31). Catalysed by dehydro coenzyme F420 reductase / coenzyme F420-0:L-glutamate ligase / coenzyme F420-1:gamma-L-glutamate ligase: fbiB (MDOR_09060).
Step 6: Coenzyme F420-1 => Coenzyme F420. Coenzyme F420-1 + GTP + L-Glutamate <=> Coenzyme F420 + GDP + Orthophosphate (R09400, EC 6.3.2.34). Catalysed by dehydro coenzyme F420 reductase / coenzyme F420-0:L-glutamate ligase / coenzyme F420-1:gamma-L-glutamate ligase: fbiB.

Formaldehyde assimilation, ribulose monophosphate pathway (module M00345, partly present)
Step 1: D-Ribulose 5-phosphate + Formaldehyde => D-arabino-Hex-3-ulose 6-phosphate. Reaction R05338. No gene is listed for this step.
Step 2: D-arabino-Hex-3-ulose 6-phosphate => D-Fructose 6-phosphate. Reaction R05339. No gene is listed for this step.
Step 3: D-Fructose 6-phosphate => D-Fructose 1,6-bisphosphate. ATP + D-Fructose 6-phosphate <=> ADP + D-Fructose 1,6-bisphosphate (R00756, EC 2.7.1.11). Catalysed by 6-phosphofructokinase 2: MDOR_25080; ATP-dependent phosphofructokinase / diphosphate-dependent phosphofructokinase: pfkA (MDOR_12890).
Step 4: D-Fructose 1,6-bisphosphate <=> D-Glyceraldehyde 3-phosphate. D-Fructose 1,6-bisphosphate <=> Glycerone phosphate + D-Glyceraldehyde 3-phosphate (R01068, EC 4.1.2.13). Catalysed by fructose-bisphosphate aldolase, class I: MDOR_20110; fructose-bisphosphate aldolase, class II: fbaA (MDOR_02150).

Further reactions
  Glycine => L-Serine. 5,10-Methylenetetrahydrofolate + Glycine + H2O <=> Tetrahydrofolate + L-Serine (R00945, EC 2.1.2.1). Catalysed by glycine hydroxymethyltransferase: glyA (MDOR_29020).
  2-Phospho-D-glycerate <=> Phosphoenolpyruvate. 2-Phospho-D-glycerate <=> Phosphoenolpyruvate + H2O (R00658, EC 4.2.1.11). Catalysed by enolase 1/2/3: eno (MDOR_29790).
  Phosphoenolpyruvate => Oxaloacetate. Orthophosphate + Oxaloacetate <=> H2O + Phosphoenolpyruvate + CO2 (R00345, EC 4.1.1.31). Catalysed by phosphoenolpyruvate carboxylase: ppc (MDOR_16870).
  Acetate <=> Acetyl phosphate. ATP + Acetate <=> ADP + Acetyl phosphate (R00315, EC 2.7.2.1). Catalysed by acetate kinase: ackA (MDOR_02340).
  Acetyl phosphate <=> Acetyl-CoA. Acetyl-CoA + Orthophosphate <=> CoA + Acetyl phosphate (R00230, EC 2.3.1.8). Catalysed by phosphate acetyltransferase: pta (MDOR_02330).
  Acetate <=> Acetyl-CoA. ATP + Acetate + CoA <=> AMP + Diphosphate + Acetyl-CoA (R00235, EC 6.2.1.1). Catalysed by acetyl-CoA synthetase: MDOR_33430.
  D-Fructose 1,6-bisphosphate => D-Fructose 6-phosphate. D-Fructose 1,6-bisphosphate + H2O <=> D-Fructose 6-phosphate + Orthophosphate (R00762, EC 3.1.3.11). Catalysed by fructose-1,6-bisphosphatase II: glpX (MDOR_28940).
  L-Serine => 5,10-Methylenetetrahydromethanopterin. L-Serine + 5,6,7,8-Tetrahydromethanopterin <=> 5,10-Methylenetetrahydromethanopterin + Glycine + H2O (R09099, EC 2.1.2.1). Catalysed by glycine hydroxymethyltransferase: glyA.
  2-Phospho-D-glycerate <=> 3-Phospho-D-glycerate (R01518, EC 5.4.2.11). Catalysed by 2,3-bisphosphoglycerate-dependent phosphoglycerate mutase: gpmA (MDOR_03400).
  Phosphoenolpyruvate => Enolpyruvoyl-2-diphospho-5'-guanosine. Phosphoenolpyruvate + GTP <=> Enolpyruvoyl-2-diphospho-5'-guanosine + Diphosphate (R12646, EC 2.7.7.105). Catalysed by 2-phospho-L-lactate/phosphoenolpyruvate guanylyltransferase: cofC.
  Enolpyruvoyl-2-diphospho-5'-guanosine + 7,8-Didemethyl-8-hydroxy-5-deazariboflavin => Dehydro coenzyme F420-0. Enolpyruvoyl-2-diphospho-5'-guanosine + 7,8-Didemethyl-8-hydroxy-5-deazariboflavin <=> GMP + Dehydro coenzyme F420-0 (R12648, EC 2.7.8.28). Catalysed by LPPG:FO 2-phospho-L-lactate transferase: cofD.
  Dehydro coenzyme F420-0 => Coenzyme F420-0. Coenzyme F420-0 + FMN <=> Dehydro coenzyme F420-0 + Reduced FMN (R12720, EC 1.3.8.17). Catalysed by dehydro coenzyme F420 reductase / coenzyme F420-0:L-glutamate ligase / coenzyme F420-1:gamma-L-glutamate ligase: fbiB.
  Formate => CO2. Formate + NAD+ <=> H+ + CO2 + NADH (R00519, EC 1.17.1.9). Catalysed by formate dehydrogenase major subunit: MDOR_36910; formate dehydrogenase iron-sulfur subunit: MDOR_36920.
  Pyruvate => Phosphoenolpyruvate. ATP + Pyruvate + H2O <=> AMP + Phosphoenolpyruvate + Orthophosphate (R00199, EC 2.7.9.2). Catalysed by pyruvate, water dikinase: ppsA (MDOR_25050).
  Methylamine => N-Methyl-L-glutamate. Methylamine + L-Glutamate <=> Ammonia + N-Methyl-L-glutamate (R01586, EC 2.1.1.21). Catalysed by methylamine---glutamate N-methyltransferase subunit A: MDOR_34210; methylamine---glutamate N-methyltransferase subunit B: MDOR_34220; methylamine---glutamate N-methyltransferase subunit C: MDOR_34230.

Modules complete in this genome
  Serine biosynthesis, glycerate-3P => serine (M00020)
